Pathway: Renin-angiotensin system - Odocoileus virginianus (white-tailed deer)
KEGG pathway ovr04614
Organism: Odocoileus virginianus (white-tailed deer) (Eukaryotes > Animals > Mammals > Artiodactyla)
The steps and any description are KEGG's general ones. This genome's genes are matched to them by orthology.
Class: Organismal Systems > Endocrine system

The renin-angiotensin system (RAS) is a peptidergic system with endocrine characteristics regarding to the regulation of the blood pressure and hydro-electrolytic balance. In the classical RAS, the enzyme renin cleaves its substrate angiotensinogen (Agt) forming the decapeptide angiotensin I that is in turn cleaved by angiotensin-converting enzyme (ACE) to produce the angiotensin II (Ang II), a key player of this system. Ang II activates its AT1 receptor (AT1R), the principal receptor that mediates the majority of the known actions of Ang II in the kidney, including vasoconstriction, renal sodium (Na+) reabsorption, and aldosterone secretion, increasing blood pressure and contributing to the development of hypertension. In addition to (ACE)/Ang II/AT1R and AT2R axis, other signaling pathways in the RAS, such as ACE2/angiotensin-(1-7)/Mas and Ang IV/IRAP, and other active peptide of the RAS, with physiological relevance as Ang III, Ang A and alamandine, are now widely recognized.

Interactions and regulation (reference wiring, genes placed by orthology)
  Key: -> activation, -| inhibition, => induced expression, =| repressed expression, --- binding, -+- dissociation, ..> indirect effect, -/- lost interaction, ... state change.
  Angiotensin (1-7) -> MAS1
  Angiotensin II -> AGTR2; AGTR1
  Angiotensin A -> AGTR2; AGTR1
  Angiotensin IV -> LNPEP
  Angiotensin III -> AGTR2; AGTR1

Genes
  LNPEP (110126011): cystinyl aminopeptidase [K01257; EC 3.4.11.3]
  110125908: angiotensin-converting enzyme-like protein Ace3 isoform X1 [K01283; EC 3.4.15.1]
  110140476: angiotensin-converting enzyme isoform X2 [K01283; EC 3.4.15.1]
  PRCP (110130473): lysosomal Pro-X carboxypeptidase [K01285; EC 3.4.16.2]
  PREP (110129307): prolyl oligopeptidase [K01322; EC 3.4.21.26]
  110135449: tissue kallikrein [K01325; EC 3.4.21.35]
  MME (110145494): (RefSeq) neprilysin isoform X1 [K01389; EC 3.4.24.11]
  THOP1 (110138372): thimet oligopeptidase [K01392; EC 3.4.24.15]
  NLN (110148404): neurolysin [K01393; EC 3.4.24.16]
  AGTR1 (110136810): angiotensin II receptor type 1 [K04166]
  AGTR2 (110144520): angiotensin II receptor type 2 [K04167]
  MAS1 (110126790): proto-oncogene Mas [K04303]
  CPA3 (110149301): carboxypeptidase A3 [K08780; EC 3.4.17.1]
  ACE2 (110150353): angiotensin-converting enzyme 2 [K09708; EC 3.4.17.23]
  AGT (110122350): angiotensinogen [K09821]
  ANPEP (110147689): (RefSeq) aminopeptidase N [K11140; EC 3.4.11.2]
  ENPEP (110133758): (RefSeq) glutamyl aminopeptidase [K11141; EC 3.4.11.7]
  CTSA (110133340): cathepsin A (carboxypeptidase C) [K13289; EC 3.4.16.5]
  ATP6AP2 (110149981): renin receptor [K19514]
